Organism: Humulus lupulus
Source: HopCyc enzyme list, placed on PMN pathways by enzyme name (computationally predicted pathway/genome database)

Reactions in order:
1. a phosphate monoester + H2O => an alcohol + phosphate (EC 3.1.3.2)
   enzyme: acid phosphatase / phosphotransferase, encoded by 004740F.G4, 004740F.G6, 001937F.G19, 000429F.G33, 004025F.G8, 004290F.G8, 004510F.G8, 000386F.G69, 000562F.G56, 001049F.G14, 001049F.G16, 002663F.G17, 003157F.G25, 004915F.G17, 000563F.G39, 000734F.G17, 000642F.G27, 000645F.G4, 000563F.G45, 000012F.G94, 004213F.G2, 001113F.G38, 000174F.G31, 000203F.G79, 001331F.G27, 000848F.G34, 002849F.G15, 000654F.G51, 000782F.G22, 000386F.G66, 005012F.G13, 000778F.G47, 006091F.G6, 000203F.G76, 001227F.G33, 002313F.G5, 001331F.G28, 003004F.G1, 004740F.G7, 000645F.G5, 000848F.G35, 000012F.G93, 000563F.G37, 001519F.G28, 006413F.G5, 000782F.G23, 000253F.G16, 000355F.G20
   enzyme: acid phosphatase, encoded by 001533F.G39, 003039F.G3

Genes (50): 004740F.G4, 004740F.G6, 001937F.G19, 000429F.G33, 004025F.G8, 004290F.G8, 001533F.G39, 004510F.G8, 000386F.G69, 000562F.G56, 001049F.G14, 001049F.G16, 002663F.G17, 003157F.G25, 004915F.G17, 000563F.G39, 000734F.G17, 000642F.G27, 000645F.G4, 000563F.G45, 000012F.G94, 004213F.G2, 003039F.G3, 001113F.G38, 000174F.G31, 000203F.G79, 001331F.G27, 000848F.G34, 002849F.G15, 000654F.G51, 000782F.G22, 000386F.G66, 005012F.G13, 000778F.G47, 006091F.G6, 000203F.G76, 001227F.G33, 002313F.G5, 001331F.G28, 003004F.G1, 004740F.G7, 000645F.G5, 000848F.G35, 000012F.G93, 000563F.G37, 001519F.G28, 006413F.G5, 000782F.G23, 000253F.G16, 000355F.G20

The pathway described above is: phosphate acquisition

Identifier: PWY-6348
Pathway class: Phosphorus Compound Metabolism
Evidence in the reference record: computational

Summary (from the reference record of this pathway):
General Background Plant growth and development requires macro and micronutrients, some of which are available only from external sources like the soil in which they grow. Phosphorous is one such essential macronutrient, it is usually absorbed and utilized by the plants in the form of phosphate (also known as inorganic phosphate, or Pi) [PMID 18713395]. Many soils are deficient in phosphate, leading to phosphate starvation for plants growing in them. Plants develop several strategies to overcome phosphate limitation, including morphological, biochemical and physiological responses to enhance the acquisition of this vital macronutrient. These combined responses enhance the chances of plants to survive the prospects of phosphate starvation. Due to continous leaching, ancient soils are known to become limited in the availability of phosphate. Once absorbed, the phosphate is utilized inside the cells at optimum cellular concentration for the various developmental and biochemical processes. Phosphate acquisition is a complicated process and has various modified routes. The phosphate homeostasis is maintained by acquisition, limited consumption and effective recycling, when the supply and demand is not equitable. The molecular basis for these strategies is being studied in a number of species [PMID 19168668]. The Gulf Ryegrass is an ideal model plant as it hyperaccumulates phosphate utilizing multiple acquisition and mobilization systems under varying phosphate regimes [PMID 1882180]. In some plants the chief enzymes that partcipate in the transport and recycling of phosphate are developmentally regulated [PMID 12021284]. About This Pathway The Purple Acid Phosphatases (PAP's) are said to play a role in phosphate salvaging when cells are depleted or starved of phosphate and under oxidative stress. Thus PAP's are crucial for the cellular metabolism and energy transduction processes. PAP's have also been isolated from mammalian and fungal sources, although the physiological function of these enzymes has yet to be established [PMID 10510276]. Genes encoding such enzymes are also present in some bacteria, including cyanobacteria, but their role is not clear. It has been suggested that they prevent damage caused by generated by invaded host cells (mycobacteria) or by the light-harvesting complex (cyanobacteria) [PMID 11024303]. However, the enzyme of Burkholderia cenocepacia J2315 is induced by lack of phosphate and excreted from the cell, suggesting it may be involved in phosphate acquisition [PMID 19376213]. The PAP enzymes may exist in two forms: the inactive purple form, where the redox-active iron is in the ferric state, and the active pink form, where the iron is reduced to the ferrous state.The PAP's are expressed in a tissue specific manner and often exist as isozymes [PMID 16244908, 15375722]. The isozymes exhibit variation in molecular structure, substrate specficity and localization. Some PAP's, such as alkaline peroxidase / purple acid phosphatase from Solanum lycopersicum, are multifunctional enzymes that have both a purple acid phosphatase and an alkaline peroxidase function. These enzymes are hypothesized to function in the production of reactive oxygen species (ROS) [PMID 12473124]. The phosphatase and oxygen radical-generating activities of PAP's are functionally independent, similar to those of mammalian PAP [PMID 11890682].
